D-alanine biosynthesis in Paracoccus thiocyanatus

Class: Amino-acid biosynthesis. Proteins placed by automatic annotation (unreviewed entries).

Sub-pathway: D-alanine from L-alanine
Step 1 of 1: alanine racemase (EC 5.1.1.1). Genes: alr (DIE28_16040, A0A3D8P7I8)
  L-alanine = D-alanine [RHEA:20249]
